MapMan bin: Vesicle trafficking > post-Golgi trafficking > target membrane fusion > membrane fusion complexes > R-type SNARE longin components > VAMP7-group component
Species: Saccharum spontaneum
Database: MapMan bin assignment (PLAZA 5.0)
Identifier: 22.3.5.1.5.1
Parent bin: Vesicle trafficking > post-Golgi trafficking > target membrane fusion > membrane fusion complexes > R-type SNARE longin components

Genes assigned to this bin (31):
Sspon.02G0032640-2T, Sspon.02G0021430-1T, Sspon.01G0048460-3D, Sspon.06G0023740-2C, Sspon.02G0032640-1A, Sspon.06G0004410-3D, Sspon.01G0048460-1P, Sspon.06G0004410-1A, Sspon.02G0021430-3D, Sspon.01G0003810-1T, Sspon.06G0031070-1C, Sspon.06G0004410-2B, Sspon.08G0013500-1A, Sspon.08G0013500-2P, Sspon.06G0023740-3D, Sspon.01G0048460-3P, Sspon.01G0003800-1A, Sspon.06G0031070-2D, Sspon.01G0048460-2C, Sspon.01G0003800-3C, Sspon.08G0013500-1P, Sspon.01G0062420-1D, Sspon.01G0048460-2P, Sspon.01G0003800-2B, Sspon.08G0013500-2D,
Sspon.06G0023740-1B, Sspon.01G0003800-1P, Sspon.08G0013590-1A, Sspon.02G0032640-2B, Sspon.01G0048460-1B, Sspon.01G0048460-4P
